TRNA-queuosine biosynthesis in Bradyrhizobium jicamae

Class: tRNA modification. Proteins placed by automatic annotation (unreviewed entries).

Member: preQ1 synthase (EC 1.7.1.13). Genes: queF (CQ12_21915, A0A0R3M0H8)
  7-aminomethyl-7-carbaguanine + 2 NADP(+) = 7-cyano-7-carbaguanine + 2 NADPH + 3 H(+) [RHEA:13409]
Member: tRNA-guanosine(34) preQ1 transglycosylase (EC 2.4.2.29). Genes: tgt (CQ12_22395, A0A0R3KCQ1)
  7-aminomethyl-7-carbaguanine + guanosine(34) in tRNA = 7-aminomethyl-7-carbaguanosine(34) in tRNA + guanine [RHEA:24104]
Member: S-adenosylmethionine:tRNA ribosyltransferase-isomerase (EC 2.4.99.17). Genes: queA (CQ12_22355, A0A0R3KJH1)
  7-aminomethyl-7-carbaguanosine(34) in tRNA + S-adenosyl-L-methionine = epoxyqueuosine(34) in tRNA + adenine + L-methionine + 2 H(+) [RHEA:32155]
Member: epoxyqueuosine reductase (EC 1.17.99.6). Genes: queG (CQ12_34005, A0A0R3M0Z5)
  epoxyqueuosine(34) in tRNA + AH2 = queuosine(34) in tRNA + A + H2O [RHEA:32159]
